Organism: Paraburkholderia bannensis. Proteins placed by automatic annotation (unreviewed entries).

Sub-pathway: lipid IV(A) from (3R)-3-hydroxytetradecanoyl-[acyl-carrier-protein] and UDP-N-acetyl-alpha-D-glucosamine
Step 1 of 6: acyl-[acyl-carrier-protein]--UDP-N-acetylglucosamine O-acyltransferase (EC 2.3.1.129). Genes: lpxA (F4827_001404, A0A7W9TWB8)
  a (3R)-hydroxyacyl-[ACP] + UDP-N-acetyl-alpha-D-glucosamine = a UDP-3-O-[(3R)-3-hydroxyacyl]-N-acetyl-alpha-D-glucosamine + holo-[ACP] [RHEA:67812]
Step 2 of 6: UDP-3-O-acyl-N-acetylglucosamine deacetylase (EC 3.5.1.108). Genes: lpxC (F4827_006189, A0A7W9U5I9), lpxC (F4827_002915, A0A7W9WT77)
  a UDP-3-O-[(3R)-3-hydroxyacyl]-N-acetyl-alpha-D-glucosamine + H2O = a UDP-3-O-[(3R)-3-hydroxyacyl]-alpha-D-glucosamine + acetate [RHEA:67816]
Step 4 of 6: UDP-2,3-diacylglucosamine diphosphatase (EC 3.6.1.54). Genes: lpxH (F4827_001337, A0A7W9WS97)
  UDP-2-N,3-O-bis[(3R)-3-hydroxytetradecanoyl]-alpha-D-glucosamine + H2O = 2-N,3-O-bis[(3R)-3-hydroxytetradecanoyl]-alpha-D-glucosaminyl 1-phosphate + UMP + 2 H(+) [RHEA:25213]
Step 6 of 6: tetraacyldisaccharide 4'-kinase (EC 2.7.1.130). Genes: lpxK (F4827_000410, A0A7W9TSC0)
  a lipid A disaccharide + ATP = a lipid IVA + ADP + H(+) [RHEA:67840]

Pathway: lipid IV(A) biosynthesis (glycolipid biosynthesis) in Paraburkholderia bannensis.
